DUMP biosynthesis in Schizophyllum amplum

Class: Pyrimidine metabolism. Proteins placed by automatic annotation (unreviewed entries).

Sub-pathway: dUMP from dCTP (dUTP route)
Step 2 of 2: dUTP diphosphatase (EC 3.6.1.23). Genes: BD626DRAFT_394047 (A0A550CUG0)
  dUTP + H2O = dUMP + diphosphate + H(+) [RHEA:10248]
